One carbon pool by folate - Phodopus roborovskii (desert hamster)
KEGG pathway prob00670
Organism: Phodopus roborovskii (desert hamster) (Eukaryotes > Animals > Mammals > Rodents)
Derived from the reference map by orthology, which does not show that the pathway is active here.
Class: Metabolism > Metabolism of cofactors and vitamins

C1-unit interconversion, eukaryotes (module M00141, complete in this genome)
1) Tetrahydrofolate <=> 5,10-Methylenetetrahydrofolate. 5,10-Methylenetetrahydrofolate + Glycine + H2O <=> Tetrahydrofolate + L-Serine (R00945, EC 2.1.2.1). Catalysed by glycine hydroxymethyltransferase: Shmt2 (127215661), Shmt1 (127219185).
2) 5,10-Methylenetetrahydrofolate <=> 5,10-Methenyltetrahydrofolate. 5,10-Methylenetetrahydrofolate + NADP+ <=> 5,10-Methenyltetrahydrofolate + NADPH (R01220, EC 1.5.1.5). Catalysed by methylenetetrahydrofolate dehydrogenase (NADP+) / methenyltetrahydrofolate cyclohydrolase / formyltetrahydrofolate synthetase: Mthfd1 (127230708). Alternatively: 5,10-Methylenetetrahydrofolate + NAD+ <=> 5,10-Methenyltetrahydrofolate + NADH (R01218, EC 1.5.1.15). Catalysed by methylenetetrahydrofolate dehydrogenase(NAD+) / 5,10-methenyltetrahydrofolate cyclohydrolase: Mthfd2l (127232096), Mthfd2 (127235701).
3) 5,10-Methenyltetrahydrofolate <=> 10-Formyltetrahydrofolate. 5,10-Methenyltetrahydrofolate + H2O <=> 10-Formyltetrahydrofolate + H+ (R01655, EC 3.5.4.9). Catalysed by methylenetetrahydrofolate dehydrogenase (NADP+) / methenyltetrahydrofolate cyclohydrolase / formyltetrahydrofolate synthetase: Mthfd1; methylenetetrahydrofolate dehydrogenase(NAD+) / 5,10-methenyltetrahydrofolate cyclohydrolase: Mthfd2l, Mthfd2.
4) 10-Formyltetrahydrofolate <=> Tetrahydrofolate. Tetrahydrofolate + Formate + ATP <=> ADP + Orthophosphate + 10-Formyltetrahydrofolate (R00943, EC 6.3.4.3). Catalysed by methylenetetrahydrofolate dehydrogenase (NADP+) / methenyltetrahydrofolate cyclohydrolase / formyltetrahydrofolate synthetase: Mthfd1; monofunctional C1-tetrahydrofolate synthase, mitochondrial: Mthfd1l (127237645).

Methionine degradation (module M00035, complete in this genome)
1) L-Methionine => S-Adenosyl-L-methionine. Orthophosphate + Diphosphate + S-Adenosyl-L-methionine <=> ATP + L-Methionine + H2O (R00177, EC 2.5.1.6). Catalysed by S-adenosylmethionine synthetase: Mat2b (127219420), Mat2a (127235721), Mat1a (127238301).
2) S-Adenosyl-L-methionine => S-Adenosyl-L-homocysteine. S-Adenosyl-L-methionine + DNA cytosine <=> S-Adenosyl-L-homocysteine + 5-Methylcytosine in DNA (R04858, EC 2.1.1.37). Catalysed by DNA (cytosine-5)-methyltransferase 1: Dnmt1 (127231259); DNA (cytosine-5)-methyltransferase 3: Dnmt3a (127220050).
3) S-Adenosyl-L-homocysteine => L-Homocysteine. S-Adenosyl-L-homocysteine + H2O <=> Adenosine + L-Homocysteine (R00192, EC 3.13.2.1). Catalysed by adenosylhomocysteinase: Ahcyl2 (127215394), Ahcyl1 (127216880), Ahcy (127228124).
4) L-Serine + L-Homocysteine => L-Cystathionine. L-Serine + L-Homocysteine <=> L-Cystathionine + H2O (R01290, EC 4.2.1.22). Catalysed by cystathionine beta-synthase: Cbs (127224169).

Betaine biosynthesis, choline => betaine (module M00555, complete in this genome)
1) Choline => Betaine aldehyde. Choline + Acceptor <=> Betaine aldehyde + Reduced acceptor (R01025, EC 1.1.99.1). Catalysed by choline dehydrogenase: Chdh (127236831).
2) Betaine aldehyde => Betaine. Betaine aldehyde + NAD+ + H2O <=> Betaine + NADH + 2 H+ (R02565, EC 1.2.1.8). Catalysed by aldehyde dehydrogenase family 7 member A1: Aldh7a1 (127234058). Alternatively: Betaine aldehyde + NADP+ + H2O <=> Betaine + NADPH + 2 H+ (R02566, EC 1.2.1.8). Catalysed by aldehyde dehydrogenase family 7 member A1: Aldh7a1.

Betaine metabolism, animals, betaine => glycine (module M00974, complete in this genome)
1) Betaine => N,N-Dimethylglycine. Betaine + L-Homocysteine <=> N,N-Dimethylglycine + L-Methionine (R02821, EC 2.1.1.5). Catalysed by betaine-homocysteine S-methyltransferase: Bhmt (127221074).
2) N,N-Dimethylglycine => Sarcosine. N,N-Dimethylglycine + Tetrahydrofolate + Electron-transferring flavoprotein <=> Sarcosine + 5,10-Methylenetetrahydrofolate + Reduced electron-transferring flavoprotein (R01565, EC 1.5.8.4). Catalysed by dimethylglycine dehydrogenase: Dmgdh (127221075).
3) Sarcosine => Glycine. Sarcosine + Tetrahydrofolate + Electron-transferring flavoprotein <=> Glycine + 5,10-Methylenetetrahydrofolate + Reduced electron-transferring flavoprotein (R00611, EC 1.5.8.3). Catalysed by sarcosine dehydrogenase: Sardh (127222657).

Further reactions
* L-Cystathionine => L-Cysteine. L-Cystathionine + H2O <=> L-Cysteine + Ammonia + 2-Oxobutanoate (R01001, EC 4.4.1.1). Catalysed by cystathionine gamma-lyase: Cth (127230415).
* 5-Methyltetrahydrofolate <=> Tetrahydrofolate. 5-Methyltetrahydrofolate + L-Homocysteine <=> Tetrahydrofolate + L-Methionine (R00946, EC 2.1.1.13). Catalysed by 5-methyltetrahydrofolate--homocysteine methyltransferase: Mtr (127229777).
* Tetrahydrofolate <=> 5,10-Methylenetetrahydrofolate. [Protein]-S8-aminomethyldihydrolipoyllysine + Tetrahydrofolate <=> Dihydrolipoylprotein + 5,10-Methylenetetrahydrofolate + Ammonia (R04125, EC 2.1.2.10). Catalysed by glycine cleavage system T protein (aminomethyltransferase): Amt (127236617).
* 5,10-Methylenetetrahydrofolate => 5-Methyltetrahydrofolate. 5-Methyltetrahydrofolate + NADP+ <=> 5,10-Methylenetetrahydrofolate + NADPH + H+ (R01224, EC 1.5.1.53). Catalysed by methylenetetrahydrofolate reductase (NADPH): Mthfr (127213260).
* 5,10-Methylenetetrahydrofolate <=> Dihydrofolate. dUMP + 5,10-Methylenetetrahydrofolate <=> Dihydrofolate + dTMP (R02101, EC 2.1.1.45). Catalysed by thymidylate synthase: Tyms (127226795).
* Dihydrofolate <=> Tetrahydrofolate. Tetrahydrofolate + NAD+ <=> Dihydrofolate + NADH + H+ (R00936, EC 1.5.1.3). Catalysed by dihydrofolate reductase: Dhfr (127221061).
* Dihydrofolate <=> Tetrahydrofolate. Tetrahydrofolate + NADP+ <=> Dihydrofolate + NADPH + H+ (R00939, EC 1.5.1.3). Catalysed by dihydrofolate reductase: Dhfr.
* 5,10-Methenyltetrahydrofolate => Folinic acid. Folinic acid <=> 5,10-Methenyltetrahydrofolate + H2O (R02300, EC 2.1.2.10). Catalysed by glycine cleavage system T protein (aminomethyltransferase): Amt.
* Folinic acid => 5,10-Methenyltetrahydrofolate. ATP + Folinic acid + H+ <=> ADP + Orthophosphate + 5,10-Methenyltetrahydrofolate (R02301, EC 6.3.3.2). Catalysed by 5-formyltetrahydrofolate cyclo-ligase: Mthfs (127238798).
* 5,10-Methenyltetrahydrofolate <=> 5-Formiminotetrahydrofolate. 5-Formiminotetrahydrofolate + H+ <=> 5,10-Methenyltetrahydrofolate + Ammonia (R02302, EC 4.3.1.4). Catalysed by glutamate formiminotransferase / formiminotetrahydrofolate cyclodeaminase: Ftcd (127224129).
* 5-Formiminotetrahydrofolate <=> Tetrahydrofolate. 5-Formiminotetrahydrofolate + L-Glutamate <=> Tetrahydrofolate + N-Formimino-L-glutamate (R02287, EC 2.1.2.5). Catalysed by glutamate formiminotransferase / formiminotetrahydrofolate cyclodeaminase: Ftcd.
* 5,10-Methenyltetrahydrofolate => Tetrahydrofolate. 5'-Phosphoribosylglycinamide + 5,10-Methenyltetrahydrofolate + H2O <=> 5'-Phosphoribosyl-N-formylglycinamide + Tetrahydrofolate (R04326, EC 2.1.2.2). Catalysed by phosphoribosylamine--glycine ligase / phosphoribosylglycinamide formyltransferase / phosphoribosylformylglycinamidine cyclo-ligase: Gart (127227519).
* Folinic acid => Tetrahydrofolate. Folinic acid + L-Glutamate <=> Tetrahydrofolate + N-Formyl-L-glutamate (R03189, EC 2.1.2.5). Catalysed by glutamate formiminotransferase / formiminotetrahydrofolate cyclodeaminase: Ftcd.
* 10-Formyltetrahydrofolate => Tetrahydrofolate. 10-Formyltetrahydrofolate + NADP+ + H2O <=> Tetrahydrofolate + CO2 + NADPH + H+ (R00941, EC 1.5.1.6). Catalysed by formyltetrahydrofolate dehydrogenase: Aldh1l1 (127235965), Aldh1l2 (127237833).
* 10-Formyltetrahydrofolate <=> Tetrahydrofolate. 10-Formyltetrahydrofolate + 5'-Phosphoribosylglycinamide <=> Tetrahydrofolate + 5'-Phosphoribosyl-N-formylglycinamide (R04325, EC 2.1.2.2). Catalysed by phosphoribosylamine--glycine ligase / phosphoribosylglycinamide formyltransferase / phosphoribosylformylglycinamidine cyclo-ligase: Gart.
* 10-Formyltetrahydrofolate <=> Tetrahydrofolate. 10-Formyltetrahydrofolate + 1-(5'-Phosphoribosyl)-5-amino-4-imidazolecarboxamide <=> Tetrahydrofolate + 1-(5'-Phosphoribosyl)-5-formamido-4-imidazolecarboxamide (R04560, EC 2.1.2.3). Catalysed by phosphoribosylaminoimidazolecarboxamide formyltransferase / IMP cyclohydrolase: Atic (127226412).
* Glycine + S-Adenosyl-L-methionine => Sarcosine + S-Adenosyl-L-homocysteine. S-Adenosyl-L-methionine + Glycine <=> S-Adenosyl-L-homocysteine + Sarcosine (R00367, EC 2.1.1.20). Catalysed by glycine N-methyltransferase: Gnmt (127236611).
* L-Homocysteine => L-Methionine. S-Methyl-L-methionine + L-Homocysteine <=> 2 L-Methionine (R11063, EC 2.1.1.10). Catalysed by homocysteine S-methyltransferase: Bhmt2 (127221011).
* Folate => Tetrahydrofolate. Tetrahydrofolate + 2 NAD+ <=> Folate + 2 NADH + 2 H+ (R00937, EC 1.5.1.3). Catalysed by dihydrofolate reductase: Dhfr.
* Folate => Tetrahydrofolate. Tetrahydrofolate + 2 NADP+ <=> Folate + 2 NADPH + 2 H+ (R00940, EC 1.5.1.3). Catalysed by dihydrofolate reductase: Dhfr.
* Folate <=> Dihydrofolate. Dihydrofolate + NAD+ <=> Folate + NADH + H+ (R02235, EC 1.5.1.3). Catalysed by dihydrofolate reductase: Dhfr.
* Folate <=> Dihydrofolate. Dihydrofolate + NADP+ <=> Folate + NADPH + H+ (R02236, EC 1.5.1.3). Catalysed by dihydrofolate reductase: Dhfr.

Other genes on the map
* Gldc (127233373): glycine dehydrogenase (decarboxylating), mitochondrial [K00281; EC 1.4.4.2]
* Dld (127214862): dihydrolipoyl dehydrogenase, mitochondrial [K00382; EC 1.8.1.4]
* Gcsh (127234663): glycine cleavage system H protein, mitochondrial [K02437]

Modules complete in this genome
* Methionine degradation (M00035)
* C1-unit interconversion, eukaryotes (M00141)
* Cysteine biosynthesis, homocysteine + serine => cysteine (M00338)
* Betaine biosynthesis, choline => betaine (M00555)
* Glycine cleavage system (M00621)
* Betaine metabolism, animals, betaine => glycine (M00974)
